S-adenosyl-L-methionine biosynthesis in Oecophyllibacter saccharovorans

Class: Amino-acid biosynthesis. Proteins placed by automatic annotation (unreviewed entries).

Sub-pathway: S-adenosyl-L-methionine from L-methionine
Step 1 of 1: methionine adenosyltransferase (EC 2.5.1.6). Genes: metK (E3202_04010, A0A506URU0)
  L-methionine + ATP + H2O = S-adenosyl-L-methionine + phosphate + diphosphate [RHEA:21080]
